# D-Amino acid metabolism - Candidatus Enterovibrio altilux
KEGG pathway elux00470
Organism: Candidatus Enterovibrio altilux (Prokaryotes > Bacteria > other Gammaproteobacteria > Enterovibrio)
Derived from the reference map by orthology, which does not show that the pathway is active here.
Class: Metabolism > Metabolism of other amino acids

Reactions:
- L-Alanine <=> D-Alanine (R00401, EC 5.1.1.1). Catalysed by alanine racemase: BTN50_1952.
- D-Alanine => D-Alanyl-D-alanine. ATP + 2 D-Alanine <=> ADP + Orthophosphate + D-Alanyl-D-alanine (R01150, EC 6.3.2.4). Catalysed by D-alanine-D-alanine ligase: BTN50_1675.
- D-Glutamine => D-Glutamate. D-Glutamine + H2O <=> D-Glutamate + Ammonia (R01579, EC 3.5.1.2). Catalysed by glutaminase: BTN50_0766.
- D-Glutamate => UDP-N-acetylmuramoyl-L-alanyl-D-glutamate. ATP + UDP-N-acetylmuramoyl-L-alanine + D-Glutamate <=> ADP + Orthophosphate + UDP-N-acetylmuramoyl-L-alanyl-D-glutamate (R02783, EC 6.3.2.9). Catalysed by UDP-N-acetylmuramoylalanine--D-glutamate ligase: BTN50_0440.
- L-Glutamate <=> D-Glutamate (R00260, EC 5.1.1.3). Catalysed by glutamate racemase: BTN50_1068.
- LL-2,6-Diaminoheptanedioate <=> meso-2,6-Diaminoheptanedioate (R02735, EC 5.1.1.7). Catalysed by diaminopimelate epimerase: BTN50_0770.
